Protein neddylation in Neogale vison

Class: Protein modification. Proteins placed by automatic annotation (unreviewed entries).

Other members. Genes: ULA1 (U6CW73), UBA3 (U6DJJ6), ENSNVIG00000004641.1 (A0A8C7AAQ3), LOC122898856 (A0A8C7ARI0), ENSNVIG00000010966.1 (A0A8C7AU51)
